N(7)-methylguanine-tRNA biosynthesis in Kocuria palustris PEL

Class: tRNA modification. Proteins placed by automatic annotation (unreviewed entries).

Member: tRNA (guanine(46)-N(7))-methyltransferase (EC 2.1.1.33). Genes: trmB (C884_01838, M2YFL0)
  guanosine(46) in tRNA + S-adenosyl-L-methionine = N(7)-methylguanosine(46) in tRNA + S-adenosyl-L-homocysteine [RHEA:42708]
